A KEGG organism pathway
Organism: Nocardia seriolae (Prokaryotes > Bacteria > Actinomycetota > Nocardia)
Genes are placed on KEGG's reference pathway by orthology. The organism may not use every step.

Reaction sequence 1
Step 1: 3-Phospho-D-glycerate => 3-Phosphonooxypyruvate. 3-Phospho-D-glycerate + NAD+ <=> 3-Phosphonooxypyruvate + NADH + H+ (R01513, EC 1.1.1.95). Catalysed by D-3-phosphoglycerate dehydrogenase / 2-oxoglutarate reductase: serA (NS506_06566).
Step 2: 3-Phosphonooxypyruvate => O-Phospho-L-serine. O-Phospho-L-serine + 2-Oxoglutarate <=> 3-Phosphonooxypyruvate + L-Glutamate (R04173, EC 2.6.1.52). Catalysed by phosphoserine aminotransferase: serC (NS506_07773).
Step 3: O-Phospho-L-serine => L-Serine. O-Phospho-L-serine + H2O <=> L-Serine + Orthophosphate (R00582, EC 3.1.3.3). Catalysed by phosphoserine phosphatase: serB (NS506_06688).

Reaction sequence 2
Step 1: 5-Amino-6-(1-D-ribitylamino)uracil => 5-Amino-5-(4-hydroxybenzyl)-6-(D-ribitylimino)-5,6-dihydrouracil. 5-Amino-6-(1-D-ribitylamino)uracil + L-Tyrosine + S-Adenosyl-L-methionine <=> 5-Amino-5-(4-hydroxybenzyl)-6-(D-ribitylimino)-5,6-dihydrouracil + Iminoglycine + L-Methionine + 5'-Deoxyadenosine (R12161, EC 2.5.1.147). Catalysed by FO synthase: fbiC (NS506_01897).
Step 2: 5-Amino-5-(4-hydroxybenzyl)-6-(D-ribitylimino)-5,6-dihydrouracil => 7,8-Didemethyl-8-hydroxy-5-deazariboflavin. 5-Amino-5-(4-hydroxybenzyl)-6-(D-ribitylimino)-5,6-dihydrouracil + S-Adenosyl-L-methionine <=> 7,8-Didemethyl-8-hydroxy-5-deazariboflavin + Ammonia + L-Methionine + 5'-Deoxyadenosine (R12162, EC 4.3.1.32). Catalysed by FO synthase: fbiC.
Step 3: New starting compound: (2S)-2-Phospholactate => (2S)-Lactyl-2-diphospho-5'-guanosine. (2S)-2-Phospholactate + GTP <=> (2S)-Lactyl-2-diphospho-5'-guanosine + Diphosphate (R09397, EC 2.7.7.68). Catalysed by 2-phospho-L-lactate/phosphoenolpyruvate guanylyltransferase: cofC (NS506_06550).
Step 4: (2S)-Lactyl-2-diphospho-5'-guanosine + 7,8-Didemethyl-8-hydroxy-5-deazariboflavin => Coenzyme F420-0. 7,8-Didemethyl-8-hydroxy-5-deazariboflavin + (2S)-Lactyl-2-diphospho-5'-guanosine <=> Coenzyme F420-0 + GMP (R09398, EC 2.7.8.28). Catalysed by LPPG:FO 2-phospho-L-lactate transferase: cofD (NS506_02072).
Step 5: Coenzyme F420-0 => Coenzyme F420-1. Coenzyme F420-0 + GTP + L-Glutamate <=> Coenzyme F420-1 + GDP + Orthophosphate (R09399, EC 6.3.2.31). Catalysed by dehydro coenzyme F420 reductase / coenzyme F420-0:L-glutamate ligase / coenzyme F420-1:gamma-L-glutamate ligase: cofE (NS506_02073).
Step 6: Coenzyme F420-1 => Coenzyme F420. Coenzyme F420-1 + GTP + L-Glutamate <=> Coenzyme F420 + GDP + Orthophosphate (R09400, EC 6.3.2.34). Catalysed by dehydro coenzyme F420 reductase / coenzyme F420-0:L-glutamate ligase / coenzyme F420-1:gamma-L-glutamate ligase: cofE.

Reaction sequence 3 (genes listed for only part of it)
Step 1: D-Ribulose 5-phosphate + Formaldehyde => D-arabino-Hex-3-ulose 6-phosphate. Reaction R05338. No gene is listed for this step.
Step 2: D-arabino-Hex-3-ulose 6-phosphate => D-Fructose 6-phosphate. Reaction R05339. No gene is listed for this step.
Step 3: D-Fructose 6-phosphate => D-Fructose 1,6-bisphosphate. ATP + D-Fructose 6-phosphate <=> ADP + D-Fructose 1,6-bisphosphate (R00756, EC 2.7.1.11). Catalysed by 6-phosphofructokinase 2: NS506_04416; ATP-dependent phosphofructokinase / diphosphate-dependent phosphofructokinase: pfkA (NS506_06617).
Step 4: D-Fructose 1,6-bisphosphate <=> D-Glyceraldehyde 3-phosphate. D-Fructose 1,6-bisphosphate <=> Glycerone phosphate + D-Glyceraldehyde 3-phosphate (R01068, EC 4.1.2.13). Catalysed by fructose-bisphosphate aldolase, class II: NS506_02336, fbaA (NS506_01135).

Further reactions
* Glycine => L-Serine. 5,10-Methylenetetrahydrofolate + Glycine + H2O <=> Tetrahydrofolate + L-Serine (R00945, EC 2.1.2.1). Catalysed by glycine hydroxymethyltransferase: glyA (NS506_01825).
* 2-Phospho-D-glycerate <=> Phosphoenolpyruvate. 2-Phospho-D-glycerate <=> Phosphoenolpyruvate + H2O (R00658, EC 4.2.1.11). Catalysed by enolase 1/2/3: NS506_01692.
* Phosphoenolpyruvate => Oxaloacetate. Orthophosphate + Oxaloacetate <=> H2O + Phosphoenolpyruvate + CO2 (R00345, EC 4.1.1.31). Catalysed by phosphoenolpyruvate carboxylase: NS506_05975.
* Oxaloacetate => (S)-Malate. (S)-Malate + NAD+ <=> Oxaloacetate + NADH + H+ (R00342, EC 1.1.1.37). Catalysed by malate dehydrogenase: NS506_05546.
* Acetate <=> Acetyl phosphate. ATP + Acetate <=> ADP + Acetyl phosphate (R00315, EC 2.7.2.1). Catalysed by acetate kinase: ackA (NS506_01165).
* Acetyl phosphate <=> Acetyl-CoA. Acetyl-CoA + Orthophosphate <=> CoA + Acetyl phosphate (R00230, EC 2.3.1.8). Catalysed by phosphate acetyltransferase: NS506_01164.
* Acetate <=> Acetyl-CoA. ATP + Acetate + CoA <=> AMP + Diphosphate + Acetyl-CoA (R00235, EC 6.2.1.1). Catalysed by acetyl-CoA synthetase: NS506_03408, NS506_03409, NS506_04410, acsS (NS506_00386), NS506_02708.
* (2R)-3-Sulfolactate => 3-Sulfopyruvate. (2R)-3-Sulfolactate + NAD+ <=> 3-Sulfopyruvate + NADH + H+ (R07136, EC 1.1.1.37). Catalysed by malate dehydrogenase: NS506_05546.
* D-Fructose 1,6-bisphosphate => D-Fructose 6-phosphate. D-Fructose 1,6-bisphosphate + H2O <=> D-Fructose 6-phosphate + Orthophosphate (R00762, EC 3.1.3.11). Catalysed by fructose-1,6-bisphosphatase II: glpX (NS506_01840).
* L-Serine => 5,10-Methylenetetrahydromethanopterin. L-Serine + 5,6,7,8-Tetrahydromethanopterin <=> 5,10-Methylenetetrahydromethanopterin + Glycine + H2O (R09099, EC 2.1.2.1). Catalysed by glycine hydroxymethyltransferase: glyA.
* 2-Phospho-D-glycerate <=> 3-Phospho-D-glycerate (R01518, EC 5.4.2.11). Catalysed by 2,3-bisphosphoglycerate-dependent phosphoglycerate mutase: pgaM (NS506_00161).
* Phosphoenolpyruvate => Enolpyruvoyl-2-diphospho-5'-guanosine. Phosphoenolpyruvate + GTP <=> Enolpyruvoyl-2-diphospho-5'-guanosine + Diphosphate (R12646, EC 2.7.7.105). Catalysed by 2-phospho-L-lactate/phosphoenolpyruvate guanylyltransferase: cofC.
* Enolpyruvoyl-2-diphospho-5'-guanosine + 7,8-Didemethyl-8-hydroxy-5-deazariboflavin => Dehydro coenzyme F420-0. Enolpyruvoyl-2-diphospho-5'-guanosine + 7,8-Didemethyl-8-hydroxy-5-deazariboflavin <=> GMP + Dehydro coenzyme F420-0 (R12648, EC 2.7.8.28). Catalysed by LPPG:FO 2-phospho-L-lactate transferase: cofD.
* Dehydro coenzyme F420-0 => Coenzyme F420-0. Coenzyme F420-0 + FMN <=> Dehydro coenzyme F420-0 + Reduced FMN (R12720, EC 1.3.8.17). Catalysed by dehydro coenzyme F420 reductase / coenzyme F420-0:L-glutamate ligase / coenzyme F420-1:gamma-L-glutamate ligase: cofE.
* Pyruvate => Phosphoenolpyruvate. ATP + Pyruvate + H2O <=> AMP + Phosphoenolpyruvate + Orthophosphate (R00199, EC 2.7.9.2). Catalysed by pyruvate, water dikinase: ppsA (NS506_04397).

Name of this pathway: Methane metabolism - Nocardia seriolae
KEGG pathway nsr00680
Class: Metabolism > Energy metabolism

Modules complete in this genome
* Serine biosynthesis, glycerate-3P => serine (M00020)
